AGORA2 Lactobacillus casei ERR2221237: Nucleotide salvage pathway
Organism: Lactobacillus casei ERR2221237
4 reactions and 4 genes.
Reactions are grouped by the subsystem they have in other AGORA2 strains.

reaction | equation | compartment | EC | gene rule | PMID
ADPT: Adenine Phosphoribosyltransferase | Adenine + 5-Phospho-alpha-D-ribose 1-diphosphate => AMP + Diphosphate | cytoplasm | 2.4.2.7, 2.4.2.8 | ERR2221237.contigs.RAST.CDS.2793 | -
GUAPRT: Guanine Phosphoribosyltransferase | Guanine + 5-Phospho-alpha-D-ribose 1-diphosphate => GMP + Diphosphate | cytoplasm | 2.4.2.22, 2.4.2.7, 2.4.2.8 | ERR2221237.contigs.RAST.CDS.379 | -
HXPRT: Hypoxanthine Phosphoribosyltransferase (Hypoxanthine) | Hypoxanthine + 5-Phospho-alpha-D-ribose 1-diphosphate => IMP + Diphosphate | cytoplasm | 2.4.2.8 | ERR2221237.contigs.RAST.CDS.379 | -
UPPRT: uracil phosphoribosyltransferase | 5-Phospho-alpha-D-ribose 1-diphosphate + uracil => Diphosphate + UMP | cytoplasm | 2.4.2.9 | ERR2221237.contigs.RAST.CDS.2887 and (ERR2221237.contigs.RAST.CDS.2887 or ERR2221237.contigs.RAST.CDS.629) | -

Genes: ERR2221237.contigs.RAST.CDS.2793, ERR2221237.contigs.RAST.CDS.379, ERR2221237.contigs.RAST.CDS.2887, ERR2221237.contigs.RAST.CDS.629